Pathway: Nucleotide excision repair - Candida dubliniensis
KEGG pathway cdu03420
Organism: Candida dubliniensis (Eukaryotes > Fungi > Ascomycetes > Pichiomycetes)
Derived from the reference map by orthology, which does not show that the pathway is active here.
Class: Genetic Information Processing > Replication and repair

Genes
CD36_84980: ATP-dependent DNA helicase, putative [K03657; EC 5.6.2.4]
CD36_82410: E3 ubiquitin-protein ligase complex Scf subunit, putative [K03868; EC 2.3.2.32]
CD36_05710: cullin-family protein, putative [K10609]
CD36_87540: DNA repair protein Rad4 homologue, putative [K10838]
CD36_16680: UV excision repair protein, putative [K10839]
CD36_82760: radiation sensitive protein 28 homologue, putative [K10570]
CD36_33570: ATP-dependent helicase, putative [K10841]
CD36_35480: DNA-directed RNA polymerase II subunit, putative [K03006; EC 2.7.7.6]
CD36_01460: DNA-dependent RNA polymerase II component, putative [K03010; EC 2.7.7.6]
CD36_45240: DNA-directed RNA polymerase II subunit, putative [K03011]
CD36_19230: DNA-directed RNA polymerase II subunit, putative [K03012]
CD36_12000: DNA-directed RNA polymerases I, II and III subunit, putative [K03013]
CD36_53140: RNA polymerase subunit common to RNA polymerases I, II, and III, putative [K03014]
CD36_01440: DNA-directed RNA polymerase II 19 kda polypeptide, putative [K03015]
CD36_30150: DNA-directed RNA polymerase subunit common to I, II, and III, putative [K03016]
CD36_21470: DNA-directed RNA polymerase II subunit 9, putative [K03017]
CD36_42900: DNA-directed RNA polymerases I/II/III subunit, putative [K03007]
CD36_13350: DNA-directed RNA polymerases I, II, and III minisubunit, putative [K03009]
CD36_00890: DNA-directed RNA polymerase II [13.6 kda] subunit, putative [K03008]
CD36_06280: serine/threonine protein kinase (stpk), putative [K02202; EC 2.7.11.22, 2.7.11.23]
CD36_50690: RNA polymerase II transcription factor B subunit, putative [K10842]
CD36_01660: cyclin, putative [K06634]
CD36_28050: DNA repair helicase, putative [K10843; EC 5.6.2.4]
CD36_70260: 5' to 3' DNA helicase, putative [K10844; EC 5.6.2.3]
CD36_43750: RNA polymerase II transcription factor B subunit, putative [K03141]
CD36_16350: TFIIH subunit, putative [K03142]
CD36_60550: RNA polymerase II transcription factor B subunit 4, putative [K03143]
CD36_30910: TFIIH subunit, putative [K03144]
CD36_43380: DNA-repair protein RAD2 orthologue, putative [K10846]
CD36_71840: DNA repair protein, putative [K10847]
CD36_15350: replication factor-A protein 1, putative [K07466]
CD36_21400: replication factor A protein 2, putative [K10739]
CD36_09110: hypothetical protein [K10740]
CD36_24450: DNA repair protein Rad1 homologue, putative [K10848; EC 3.1.-.-]
CD36_05480: DNA excision-repair protein, putative [K10849]
POL3 (CD36_72440): DNA polymerase III, putative [K02327; EC 2.7.7.7]
CD36_54360: DNA polymerase III (delta) small subunit, putative [K02328]
CD36_05510: hypothetical protein [K03504]
CD36_32530: DNA polymerase epsilon, catalytic subunit, putative [K02324; EC 2.7.7.7]
CD36_35000: DNA polymerase epsilon subunit B, putative [K02325; EC 2.7.7.7]
CD36_15400: DNA polymerase epsilon subunit D, putative [K02326; EC 2.7.7.7]
CD36_03400: DNA polymerase II subunit C, putative [K03506; EC 2.7.7.7]
CD36_41670: proliferating cell nuclear antigen (PCNA), putative [K04802]
CD36_20230: replication factor C subunit, putative [K10754]
CD36_70760: replication factor C subunit, putative [K10755]
CD36_35490: replication factor C subunit, putative [K10755]
CD36_15890: activator 1 40 kda subunit, putative [K10756]
CD36_53720: AAA ATPase family member, putative [K10756]
CD36_80760: DNA ligase I, mitochondrial precursor, putative [K10747; EC 6.5.1.1, 6.5.1.6, 6.5.1.7]
